A KEGG organism pathway
Organism: Alcaligenes faecalis ZD02 (Prokaryotes > Bacteria > Betaproteobacteria > Alcaligenes)
The steps and any description are KEGG's general ones. This genome's genes are matched to them by orthology.

Reaction sequence 1:
1) Phosphoenolpyruvate + D-Erythrose 4-phosphate => 2-Dehydro-3-deoxy-D-arabino-heptonate 7-phosphate. Phosphoenolpyruvate + D-Erythrose 4-phosphate + H2O <=> 2-Dehydro-3-deoxy-D-arabino-heptonate 7-phosphate + Orthophosphate (R01826, EC 2.5.1.54). Catalysed by 3-deoxy-7-phosphoheptulonate synthase: UZ73_02750.
2) 2-Dehydro-3-deoxy-D-arabino-heptonate 7-phosphate => 3-Dehydroquinate. 2-Dehydro-3-deoxy-D-arabino-heptonate 7-phosphate <=> 3-Dehydroquinate + Orthophosphate (R03083, EC 4.2.3.4). Catalysed by 3-dehydroquinate synthase: UZ73_11330.
3) 3-Dehydroquinate <=> 3-Dehydroshikimate. 3-Dehydroquinate <=> 3-Dehydroshikimate + H2O (R03084, EC 4.2.1.10). Catalysed by 3-dehydroquinate dehydratase II: UZ73_00570, UZ73_13755.
4) 3-Dehydroshikimate <=> Shikimate. Shikimate + NADP+ <=> 3-Dehydroshikimate + NADPH + H+ (R02413, EC 1.1.1.25). Catalysed by shikimate dehydrogenase: aroE (UZ73_13725).
5) Shikimate => Shikimate 3-phosphate. ATP + Shikimate <=> ADP + Shikimate 3-phosphate (R02412, EC 2.7.1.71). Catalysed by shikimate kinase: UZ73_11325.
6) Shikimate 3-phosphate <=> 5-O-(1-Carboxyvinyl)-3-phosphoshikimate. Phosphoenolpyruvate + Shikimate 3-phosphate <=> Orthophosphate + 5-O-(1-Carboxyvinyl)-3-phosphoshikimate (R03460, EC 2.5.1.19). Catalysed by 3-phosphoshikimate 1-carboxyvinyltransferase: UZ73_02385.
7) 5-O-(1-Carboxyvinyl)-3-phosphoshikimate => Chorismate. 5-O-(1-Carboxyvinyl)-3-phosphoshikimate <=> Chorismate + Orthophosphate (R01714, EC 4.2.3.5). Catalysed by chorismate synthase: UZ73_01070.

Reaction sequence 2:
1) Chorismate => Anthranilate. Chorismate + Ammonia <=> Anthranilate + Pyruvate + H2O (R00985, EC 4.1.3.27). Catalysed by anthranilate synthase component I: UZ73_09265; anthranilate synthase component II: UZ73_09270. Alternatively: Chorismate + L-Glutamine <=> Anthranilate + Pyruvate + L-Glutamate (R00986, EC 4.1.3.27). Catalysed by anthranilate synthase component I: UZ73_09265; anthranilate synthase component II: UZ73_09270.
2) Anthranilate <=> N-(5-Phospho-D-ribosyl)anthranilate. N-(5-Phospho-D-ribosyl)anthranilate + Diphosphate <=> Anthranilate + 5-Phospho-alpha-D-ribose 1-diphosphate (R01073, EC 2.4.2.18). Catalysed by anthranilate phosphoribosyltransferase: trpD (UZ73_09275).
3) N-(5-Phospho-D-ribosyl)anthranilate <=> 1-(2-Carboxyphenylamino)-1-deoxy-D-ribulose 5-phosphate (R03509, EC 5.3.1.24). Catalysed by phosphoribosylanthranilate isomerase: UZ73_00995.
4) 1-(2-Carboxyphenylamino)-1-deoxy-D-ribulose 5-phosphate <=> Indoleglycerol phosphate. 1-(2-Carboxyphenylamino)-1-deoxy-D-ribulose 5-phosphate <=> Indoleglycerol phosphate + CO2 + H2O (R03508, EC 4.1.1.48). Catalysed by indole-3-glycerol phosphate synthase: trpC (UZ73_09280).
5) Indoleglycerol phosphate <=> L-Tryptophan. L-Serine + Indoleglycerol phosphate <=> L-Tryptophan + D-Glyceraldehyde 3-phosphate + H2O (R02722, EC 4.2.1.20). Catalysed by tryptophan synthase alpha chain: UZ73_03400; tryptophan synthase beta chain: UZ73_03405.

Reaction sequence 3:
1) Chorismate <=> Prephenate (R01715, EC 5.4.99.5). Catalysed by chorismate mutase / prephenate dehydratase: UZ73_02395.
2) Prephenate => Phenylpyruvate. Prephenate <=> Phenylpyruvate + H2O + CO2 (R01373, EC 4.2.1.51). Catalysed by chorismate mutase / prephenate dehydratase: UZ73_02395.
3) Phenylpyruvate <=> L-Phenylalanine. L-Phenylalanine + 2-Oxoglutarate <=> Phenylpyruvate + L-Glutamate (R00694, EC 2.6.1.1, 2.6.1.57, 2.6.1.9). Catalysed by aspartate aminotransferase: UZ73_10465; histidinol-phosphate aminotransferase: UZ73_01905; aromatic-amino-acid transaminase: UZ73_11505, UZ73_16950.

Reaction sequence 4:
1) Chorismate <=> Prephenate. Reaction R01715 (UZ73_02395), as in step 1 of reaction sequence 3.
2) Prephenate <=> 3-(4-Hydroxyphenyl)pyruvate. Prephenate + NAD+ <=> 3-(4-Hydroxyphenyl)pyruvate + CO2 + NADH + H+ (R01728, EC 1.3.1.12). Catalysed by prephenate dehydrogenase: UZ73_02390.
3) 3-(4-Hydroxyphenyl)pyruvate <=> L-Tyrosine. L-Tyrosine + 2-Oxoglutarate <=> 3-(4-Hydroxyphenyl)pyruvate + L-Glutamate (R00734, EC 2.6.1.1, 2.6.1.57, 2.6.1.9). Catalysed by aspartate aminotransferase: UZ73_10465; histidinol-phosphate aminotransferase: UZ73_01905; aromatic-amino-acid transaminase: UZ73_11505, UZ73_16950.

Further reactions:
- Prephenate => L-Arogenate. Oxaloacetate + L-Arogenate <=> L-Aspartate + Prephenate (R01731, EC 2.6.1.57). Catalysed by aromatic-amino-acid transaminase: UZ73_11505, UZ73_16950.
- L-Arogenate => L-Phenylalanine. L-Arogenate <=> L-Phenylalanine + H2O + CO2 (R00691, EC 4.2.1.51). Catalysed by chorismate mutase / prephenate dehydratase: UZ73_02395.
- Indoleglycerol phosphate <=> Indole. Indoleglycerol phosphate <=> Indole + D-Glyceraldehyde 3-phosphate (R02340, EC 4.2.1.20). Catalysed by tryptophan synthase alpha chain: UZ73_03400; tryptophan synthase beta chain: UZ73_03405.
- Indole => L-Tryptophan. L-Serine + Indole <=> L-Tryptophan + H2O (R00674, EC 4.2.1.20). Catalysed by tryptophan synthase alpha chain: UZ73_03400; tryptophan synthase beta chain: UZ73_03405.

The pathway described above: Phenylalanine, tyrosine and tryptophan biosynthesis - Alcaligenes faecalis ZD02
KEGG pathway afa00400
Class: Metabolism > Amino acid metabolism

Modules complete in this genome:
- Shikimate pathway, phosphoenolpyruvate + erythrose-4P => chorismate (M00022)
- Tryptophan biosynthesis, chorismate => tryptophan (M00023)
- Phenylalanine biosynthesis, chorismate => phenylpyruvate => phenylalanine (M00024)
- Tyrosine biosynthesis, chorismate => HPP => tyrosine (M00025)
